Thiamine metabolism - Yimella sp. cx-51
KEGG pathway yim00730
Organism: Yimella sp. cx-51 (Prokaryotes > Bacteria > Actinomycetota > Yimella)
Genes are placed on KEGG's reference pathway by orthology. The organism may not use every step.
Class: Metabolism > Metabolism of cofactors and vitamins

Thiamine salvage pathway, HMP/HET => TMP (module M00899, complete in this genome):
Step 1: 5-(2-Hydroxyethyl)-4-methylthiazole => 4-Methyl-5-(2-phosphooxyethyl)thiazole. ATP + 5-(2-Hydroxyethyl)-4-methylthiazole <=> ADP + 4-Methyl-5-(2-phosphooxyethyl)thiazole (R04448, EC 2.7.1.50). Catalysed by hydroxyethylthiazole kinase: thiM (J5M86_05215).
Step 2: New starting compound: 4-Amino-5-hydroxymethyl-2-methylpyrimidine => 4-Amino-2-methyl-5-(phosphooxymethyl)pyrimidine. ATP + 4-Amino-5-hydroxymethyl-2-methylpyrimidine <=> ADP + 4-Amino-2-methyl-5-(phosphooxymethyl)pyrimidine (R03471, EC 2.7.1.49). Catalysed by hydroxymethylpyrimidine/phosphomethylpyrimidine kinase: thiD (J5M86_05230).
Step 3: 4-Amino-2-methyl-5-(phosphooxymethyl)pyrimidine => 4-Amino-5-hydroxymethyl-2-methylpyrimidine diphosphate. ATP + 4-Amino-2-methyl-5-(phosphooxymethyl)pyrimidine <=> ADP + 4-Amino-5-hydroxymethyl-2-methylpyrimidine diphosphate (R04509, EC 2.7.4.7). Catalysed by hydroxymethylpyrimidine/phosphomethylpyrimidine kinase: thiD.
Step 4: 4-Amino-5-hydroxymethyl-2-methylpyrimidine diphosphate + 4-Methyl-5-(2-phosphooxyethyl)thiazole => Thiamin monophosphate. 4-Amino-5-hydroxymethyl-2-methylpyrimidine diphosphate + 4-Methyl-5-(2-phosphooxyethyl)thiazole <=> Diphosphate + Thiamin monophosphate (R03223, EC 2.5.1.3). Catalysed by thiamine-phosphate pyrophosphorylase: J5M86_05210.

Thiamine biosynthesis, archaea, AIR (+ NAD+) => TMP/TPP (module M00896, partly present):
Step 1: Glycine + NAD+ => ADP-5-ethyl-4-methylthiazole-2-carboxylate. Reaction R12026. No gene is listed for this step.
Step 2: ADP-5-ethyl-4-methylthiazole-2-carboxylate => 2-(2-Carboxy-4-methylthiazol-5-yl)ethyl phosphate. Reaction R10711. No gene is listed for this step.
Step 3: New starting compound: Aminoimidazole ribotide => 4-Amino-2-methyl-5-(phosphooxymethyl)pyrimidine. Aminoimidazole ribotide + S-Adenosyl-L-methionine <=> 4-Amino-2-methyl-5-(phosphooxymethyl)pyrimidine + 5'-Deoxyadenosine + L-Methionine + Formate + CO (R03472, EC 4.1.99.17). Catalysed by phosphomethylpyrimidine synthase: thiC (J5M86_05225).
Step 4: 4-Amino-2-methyl-5-(phosphooxymethyl)pyrimidine => 4-Amino-5-hydroxymethyl-2-methylpyrimidine diphosphate. Reaction R04509 (thiD), as in step 3 of module M00899.
Step 5: 4-Amino-5-hydroxymethyl-2-methylpyrimidine diphosphate + 2-(2-Carboxy-4-methylthiazol-5-yl)ethyl phosphate => Thiamin monophosphate. 4-Amino-5-hydroxymethyl-2-methylpyrimidine diphosphate + 2-(2-Carboxy-4-methylthiazol-5-yl)ethyl phosphate <=> Thiamin monophosphate + Diphosphate + CO2 (R10712, EC 2.5.1.3). Catalysed by thiamine-phosphate pyrophosphorylase: J5M86_05210.
Step 6: Thiamin monophosphate => Thiamin diphosphate. ATP + Thiamin monophosphate <=> ADP + Thiamin diphosphate (R00617, EC 2.7.4.16). Catalysed by thiamine-monophosphate kinase: thiL (J5M86_04865).

Further reactions:
Thiamin monophosphate => Thiamine. Thiamin monophosphate + H2O <=> Thiamine + Orthophosphate (R02135, EC 3.1.3.100). Catalysed by ribosome biogenesis GTPase / thiamine phosphate phosphatase: rsgA (J5M86_10735).
Thiamin diphosphate => Thiamin monophosphate. Thiamin diphosphate + H2O <=> Thiamin monophosphate + Orthophosphate (R00615, EC 3.6.1.-). Catalysed by ribosome biogenesis GTPase / thiamine phosphate phosphatase: rsgA.
Thiamin diphosphate => Thiamin triphosphate. Thiamin diphosphate + ADP <=> Thiamin triphosphate + AMP (R11319, EC 2.7.4.3). Catalysed by adenylate kinase: J5M86_11710.
D-Glyceraldehyde 3-phosphate + Pyruvate => 1-Deoxy-D-xylulose 5-phosphate. Pyruvate + D-Glyceraldehyde 3-phosphate <=> 1-Deoxy-D-xylulose 5-phosphate + CO2 (R05636, EC 2.2.1.7). Catalysed by 1-deoxy-D-xylulose-5-phosphate synthase: J5M86_08580.
[Enzyme]-cysteine + L-Cysteine => [Enzyme]-S-sulfanylcysteine. [Enzyme]-cysteine + L-Cysteine <=> [Enzyme]-S-sulfanylcysteine + L-Alanine (R07460, EC 2.8.1.7). Catalysed by cysteine desulfurase: J5M86_10255.

Modules complete in this genome:
Thiamine salvage pathway, HMP/HET => TMP (M00899)
